L-threonine biosynthesis in Aquella oligotrophica

Class: Amino-acid biosynthesis. Proteins placed by automatic annotation (unreviewed entries).

Sub-pathway: L-threonine from L-aspartate
Step 1 of 5: aspartate kinase (EC 2.7.2.4). Genes: CUN60_02290 (A0A2I7N429)
  L-aspartate + ATP = 4-phospho-L-aspartate + ADP [RHEA:23776]
Step 1 of 5: aspartate kinase (EC 2.7.2.4); homoserine dehydrogenase (EC 1.1.1.3). Genes: CUN60_11415 (A0A2I7N9Q5)
  L-aspartate + ATP = 4-phospho-L-aspartate + ADP [RHEA:23776]
  L-homoserine + NAD(+) = L-aspartate 4-semialdehyde + NADH + H(+) [RHEA:15757]
  L-homoserine + NADP(+) = L-aspartate 4-semialdehyde + NADPH + H(+) [RHEA:15761]
Step 2 of 5: aspartate-semialdehyde dehydrogenase (EC 1.2.1.11). Genes: asd (CUN60_05405, A0A2I7N6A9)
  L-aspartate 4-semialdehyde + phosphate + NADP(+) = 4-phospho-L-aspartate + NADPH + H(+) [RHEA:24284]
Step 4 of 5: homoserine kinase (EC 2.7.1.39). Genes: thrB (CUN60_11420, A0A2I7N8U6)
  L-homoserine + ATP = O-phospho-L-homoserine + ADP + H(+) [RHEA:13985]
Step 5 of 5: threonine synthase (EC 4.2.3.1). Genes: CUN60_11425 (A0A2I7N8U1)
  O-phospho-L-homoserine + H2O = L-threonine + phosphate [RHEA:10840]
